Coenzyme A biosynthesis in Streptomyces chartreusis

Class: Cofactor biosynthesis. Proteins placed by automatic annotation (unreviewed entries).

Sub-pathway: CoA from (R)-pantothenate
Step 1 of 5: pantothenate kinase (EC 2.7.1.33). Genes: coaA (HUT05_19750, A0A7H8T7R5), coaX (HUT05_21265, A0A7H8T869)
  (R)-pantothenate + ATP = (R)-4'-phosphopantothenate + ADP + H(+) [RHEA:16373]
Step 3 of 5: phosphopantothenoylcysteine decarboxylase (EC 4.1.1.36); phosphopantothenate--cysteine ligase (CTP) (EC 6.3.2.5). Genes: coaBC (HUT05_39610, A0A7H8THE2)
  N-[(R)-4-phosphopantothenoyl]-L-cysteine + H(+) = (R)-4'-phosphopantetheine + CO2 [RHEA:16793]
  (R)-4'-phosphopantothenate + L-cysteine + CTP = N-[(R)-4-phosphopantothenoyl]-L-cysteine + CMP + diphosphate + H(+) [RHEA:19397]
Step 4 of 5: pantetheine-phosphate adenylyltransferase (EC 2.7.7.3). Genes: coaD (HUT05_14475, A0A7H8T4Q4)
  (R)-4'-phosphopantetheine + ATP + H(+) = 3'-dephospho-CoA + diphosphate [RHEA:19801]
Step 5 of 5: dephospho-CoA kinase (EC 2.7.1.24). Genes: coaE (HUT05_36025, A0A7H8TFM7)
  3'-dephospho-CoA + ATP = ADP + CoA + H(+) [RHEA:18245]
